Abscisic acid homeostasis

Organism: Theobroma cacao
Source: Plant Reactome R-TCA-9608520; GO: abscisic acid homeostasis (GO:1902265)

Inferred computationally, by protein orthology, from the curated rice pathway; names of forms and residue numbers follow that pathway's proteins.

Parent pathway: Hormone signaling, transport, and metabolism
Child pathways:
- Abscisic acid biosynthesis

Members (sub-pathways included) (7): TCM_029468, TCM_032343, TCM_041158, TCM_041159, TCM_041161, TCM_041162, TCM_042400